# Pyruvate metabolism - Thermodesulfobacterium sp. TA1
KEGG pathway thet00620
Organism: Thermodesulfobacterium sp. TA1 (Prokaryotes > Bacteria > Thermodesulfobacteriota > Thermodesulfobacterium)
Projected from a reference pathway through KEGG orthologs, so not all of it need apply to this organism.
Class: Metabolism > Carbohydrate metabolism

CAM (Crassulacean acid metabolism), dark (module M00168, complete in this genome)
1) Phosphoenolpyruvate + CO2 => Oxaloacetate. Orthophosphate + Oxaloacetate <=> H2O + Phosphoenolpyruvate + CO2 (R00345, EC 4.1.1.31). Catalysed by phosphoenolpyruvate carboxylase: F1847_06610.
2) Oxaloacetate <=> (S)-Malate. (S)-Malate + NAD+ <=> Oxaloacetate + NADH + H+ (R00342, EC 1.1.1.37). Catalysed by malate dehydrogenase: mdh (F1847_01645).

Further reactions
  Pyruvate <=> Acetyl-CoA. 2 Reduced ferredoxin + Acetyl-CoA + CO2 + 2 H+ <=> 2 Oxidized ferredoxin + Pyruvate + CoA (R01196, EC 1.2.7.1, 1.2.7.11). Catalysed by pyruvate ferredoxin oxidoreductase alpha subunit: porA (F1847_05445), porA (F1847_08360); pyruvate ferredoxin oxidoreductase beta subunit: F1847_05450, F1847_08365; pyruvate ferredoxin oxidoreductase delta subunit: F1847_05440, F1847_08355; pyruvate ferredoxin oxidoreductase gamma subunit: F1847_05435, F1847_08350; 2-oxoglutarate/2-oxoacid ferredoxin oxidoreductase subunit alpha: vorB (F1847_03150); 2-oxoglutarate/2-oxoacid ferredoxin oxidoreductase subunit beta: F1847_03145.
  Pyruvate <=> Phosphoenolpyruvate. ATP + Pyruvate + Orthophosphate <=> AMP + Phosphoenolpyruvate + Diphosphate (R00206, EC 2.7.9.1). Catalysed by pyruvate, orthophosphate dikinase: F1847_04095.
  Pyruvate <=> Phosphoenolpyruvate. ATP + Pyruvate + H2O <=> AMP + Phosphoenolpyruvate + Orthophosphate (R00199, EC 2.7.9.2). Catalysed by pyruvate, water dikinase: ppsA (F1847_00725), F1847_07710, F1847_07970, F1847_08025.
  Phosphoenolpyruvate => Pyruvate. ATP + Pyruvate <=> ADP + Phosphoenolpyruvate (R00200, EC 2.7.1.40). Catalysed by pyruvate kinase: pyk (F1847_04790).
  Acetyl phosphate => Acetate. Acetyl phosphate + H2O <=> Acetate + Orthophosphate (R00317, EC 3.6.1.7). Catalysed by acylphosphatase: F1847_07005.
  Acetate <=> Acetyl-CoA. ATP + Acetate + CoA <=> ADP + Acetyl-CoA + Orthophosphate (R00229, EC 6.2.1.13). Catalysed by acetate---CoA ligase (ADP-forming): F1847_08340.
  Acetate <=> Acetyl adenylate. ATP + Acetate <=> Diphosphate + Acetyl adenylate (R00316, EC 6.2.1.1). Catalysed by acetyl-CoA synthetase: acs (F1847_05885).
  Acetyl adenylate <=> Acetyl-CoA. Acetyl adenylate + CoA <=> AMP + Acetyl-CoA (R00236, EC 6.2.1.1). Catalysed by acetyl-CoA synthetase: acs.
  (S)-Malate <=> Pyruvate. (S)-Malate + NAD+ <=> Pyruvate + CO2 + NADH + H+ (R00214, EC 1.1.1.38). Catalysed by malate dehydrogenase (oxaloacetate-decarboxylating): F1847_02115.
  Pyruvate => Oxaloacetate. ATP + Pyruvate + HCO3- <=> ADP + Orthophosphate + Oxaloacetate (R00344, EC 6.4.1.1). Catalysed by pyruvate carboxylase: F1847_06445.
  Acetyl-CoA => Malonyl-CoA. ATP + Acetyl-CoA + HCO3- <=> ADP + Orthophosphate + Malonyl-CoA (R00742, EC 6.4.1.2). Catalysed by acetyl-CoA carboxylase carboxyl transferase subunit alpha: F1847_04600.
  Acetyl-CoA => alpha-Isopropylmalate. alpha-Isopropylmalate + CoA <=> Acetyl-CoA + 3-Methyl-2-oxobutanoic acid + H2O (R01213, EC 2.3.3.13). Catalysed by 2-isopropylmalate synthase: F1847_01130, F1847_01300.
  (R)-Lactate <=> Pyruvate. (R)-Lactate + NAD+ <=> Pyruvate + NADH + H+ (R00704, EC 1.1.1.28). Catalysed by D-lactate dehydrogenase: F1847_05875.
  Phosphoenolpyruvate => Pyruvate. Nucleoside triphosphate + Pyruvate <=> NDP + Phosphoenolpyruvate (R02320, EC 2.7.1.40). Catalysed by pyruvate kinase: pyk.
  (S)-Malate <=> Fumarate. (S)-Malate <=> Fumarate + H2O (R01082, EC 4.2.1.2). Catalysed by fumarate hydratase subunit alpha: F1847_09090; fumarate hydratase subunit beta: F1847_06735.
  (R)-S-Lactoylglutathione => (R)-Lactate. (R)-S-Lactoylglutathione + H2O <=> Glutathione + (R)-Lactate (R01736, EC 3.1.2.6). Catalysed by hydroxyacylglutathione hydrolase: F1847_05210.

Modules complete in this genome
  CAM (Crassulacean acid metabolism), dark (M00168)
  Pyruvate oxidation, pyruvate => acetyl-CoA (M00307)
